Polycomb repressive complex - Populus alba (white poplar)
KEGG pathway palz03083
Organism: Populus alba (white poplar) (Eukaryotes > Plants > Eudicots > Willow family)
Projected from a reference pathway through KEGG orthologs, so not all of it need apply to this organism.
Class: Genetic Information Processing > Chromosome

Genes:
  118029882: SKP1-like protein 1B [K03094]
  118038680: SKP1-like protein 1A [K03094]
  118040443: SKP1-like protein 1A [K03094]
  118044804: SKP1-like protein 1B [K03094]
  118044850: SKP1-like protein 11 [K03094]
  118052668: SKP1-like protein 1B [K03094]
  118057062: SKP1-like protein 14 [K03094]
  118058830: SKP1-like protein 1A [K03094]
  118062003: SKP1-like protein 1B [K03094]
  118039103: casein kinase II subunit beta [K03115]
  118042175: casein kinase II subunit beta [K03115]
  118049464: casein kinase II subunit beta [K03115]
  118062819: casein kinase II subunit beta [K03115]
  118037664: histone acetyltransferase HAC1-like [K04498; EC 2.3.1.48]
  118050523: histone acetyltransferase HAC1-like isoform X1 [K04498; EC 2.3.1.48]
  118056014: histone acetyltransferase HAC12-like isoform X1 [K04498; EC 2.3.1.48]
  118029473: histone deacetylase 9 [K06067; EC 3.5.1.98]
  118032313: histone deacetylase 19 [K06067; EC 3.5.1.98]
  118038863: histone deacetylase 19-like [K06067; EC 3.5.1.98]
  118044814: histone deacetylase 6-like [K06067; EC 3.5.1.98]
  118046643: histone deacetylase 9-like [K06067; EC 3.5.1.98]
  118057446: histone deacetylase 6-like [K06067; EC 3.5.1.98]
  118029434: ubiquitin-conjugating enzyme E2-17 kDa-like [K06689; EC 2.3.2.23]
  118033826: ubiquitin-conjugating enzyme E2-17 kDa-like [K06689; EC 2.3.2.23]
  118034985: ubiquitin-conjugating enzyme E2-17 kDa-like [K06689; EC 2.3.2.23]
  118037681: ubiquitin-conjugating enzyme E2-17 kDa [K06689; EC 2.3.2.23]
  118040454: ubiquitin-conjugating enzyme E2 10-like [K06689; EC 2.3.2.23]
  118044228: ubiquitin-conjugating enzyme E2-17 kDa isoform X1 [K06689; EC 2.3.2.23]
  118044397: ubiquitin-conjugating enzyme E2 10 [K06689; EC 2.3.2.23]
  118047198: ubiquitin-conjugating enzyme E2 28 [K06689; EC 2.3.2.23]
  118048465: ubiquitin-conjugating enzyme E2 28 [K06689; EC 2.3.2.23]
  118048672: ubiquitin-conjugating enzyme E2 D2-like [K06689; EC 2.3.2.23]
  118056507: ubiquitin-conjugating enzyme E2 30-like [K06689; EC 2.3.2.23]
  118057208: ubiquitin-conjugating enzyme E2 10 [K06689; EC 2.3.2.23]
  118030647: probable UDP-N-acetylglucosamine--peptide N-acetylglucosaminyltransferase SPINDLY [K09667; EC 2.4.1.255]
  118036455: probable UDP-N-acetylglucosamine--peptide N-acetylglucosaminyltransferase SEC isoform X1 [K09667; EC 2.4.1.255]
  118038422: probable UDP-N-acetylglucosamine--peptide N-acetylglucosaminyltransferase SPINDLY [K09667; EC 2.4.1.255]
  118046751: probable UDP-N-acetylglucosamine--peptide N-acetylglucosaminyltransferase SEC [K09667; EC 2.4.1.255]
  118031370: putative E3 ubiquitin-protein ligase RING1a isoform X1 [K10695; EC 2.3.2.27]
  118047281: putative E3 ubiquitin-protein ligase RING1a isoform X1 [K10695; EC 2.3.2.27]
  118049855: putative E3 ubiquitin-protein ligase RING1b isoform X1 [K10695; EC 2.3.2.27]
  118059583: putative E3 ubiquitin-protein ligase RING1a [K10695; EC 2.3.2.27]
  118040450: WD-40 repeat-containing protein MSI2 [K10752]
  118048019: WD-40 repeat-containing protein MSI4 [K10752]
  118041065: histone-lysine N-methyltransferase EZA1-like isoform X1 [K11430; EC 2.1.1.356]
  118046868: histone-lysine N-methyltransferase EZA1-like isoform X1 [K11430; EC 2.1.1.356]
  118062999: polycomb protein EED [K11462]
  118030576: WD repeat-containing protein LWD1 [K11805]
  118037809: protein TRANSPARENT TESTA GLABRA 1 [K11805]
  140954129: protein TRANSPARENT TESTA GLABRA 1-like [K11805]
  118043837: ubiquitin carboxyl-terminal hydrolase 12 [K11838; EC 3.4.19.12]
  118045043: ubiquitin carboxyl-terminal hydrolase 12-like isoform X1 [K11838; EC 3.4.19.12]
  118049899: ubiquitin carboxyl-terminal hydrolase 12-like isoform X1 [K11838; EC 3.4.19.12]
  118060134: ubiquitin carboxyl-terminal hydrolase 13-like isoform X1 [K11838; EC 3.4.19.12]
  118048676: ubiquitin carboxyl-terminal hydrolase 2-like [K11844; EC 3.4.19.12]
  118055244: ubiquitin carboxyl-terminal hydrolase 2 [K11844; EC 3.4.19.12]
  118040206: uncharacterized protein [K14827]
  118044583: uncharacterized protein [K14827]
